Organism: Isoptericola sediminis. Proteins placed by automatic annotation (unreviewed entries).

Sub-pathway: L-ectoine from L-aspartate 4-semialdehyde
Step 1 of 3: diaminobutyrate--2-oxoglutarate transaminase (EC 2.6.1.76). Genes: ectB (HLI28_07860, A0A849K621)
  L-2,4-diaminobutanoate + 2-oxoglutarate = L-aspartate 4-semialdehyde + L-glutamate [RHEA:11160]
Step 2 of 3: diaminobutyrate acetyltransferase (EC 2.3.1.178). Genes: ectA (HLI28_07855, A0A849K2M2)
  L-2,4-diaminobutanoate + acetyl-CoA = (2S)-4-acetamido-2-aminobutanoate + CoA + H(+) [RHEA:16901]
Step 3 of 3: ectoine synthase (EC 4.2.1.108). Genes: ectC (HLI28_07865, A0A849K4Y9)
  (2S)-4-acetamido-2-aminobutanoate = L-ectoine + H2O [RHEA:17281]

Pathway: ectoine biosynthesis (amine and polyamine biosynthesis) in Isoptericola sediminis.
